# Slc13a5
Organism: Rattus norvegicus (translated from human by orthology)
Evidence: text mining, prediction, high-throughput screens or automatic expansion of pathway diagrams; not curated as such by hand
Identifier: A0A0H2UHM2

Text-mined or predicted regulation:
1. Nr1i3 (Nuclear receptor subfamily 1 group I member 3) induces transcription of Slc13a5 [ExTRI; PMID 19556340]
2. Transcription factors without a cited paper, each regulates transcription of Slc13a5: A0A8I5ZMQ8 [ENCODE-proximal, PAZAR, DoRothEA confidence D]; A6IBW0, A6KID6, E2f6, Egr1, Ep300, Irf1, Max, Tal1, Tbp, Zbtb7a [ENCODE-distal]; Esr1, Foxa1, Mitf, Prdm14, Tfap2c [PAZAR, DoRothEA confidence D]; Hhex, Hnf4g, Nr2f6, Zfp658 [ReMap, DoRothEA confidence D]; Hnf4a [PAZAR, ReMap, DoRothEA confidence B]